L-histidine biosynthesis in Aspergillus sergii

Class: Amino-acid biosynthesis. Proteins placed by automatic annotation (unreviewed entries).

Sub-pathway: L-histidine from 5-phospho-alpha-D-ribose 1-diphosphate
Step 1 of 9: ATP phosphoribosyltransferase (EC 2.4.2.17). Genes: BDV39DRAFT_181978 (A0A5N6WTL0)
  1-(5-phospho-beta-D-ribosyl)-ATP + diphosphate = 5-phospho-alpha-D-ribose 1-diphosphate + ATP [RHEA:18473]
Step 3 of 9: phosphoribosyl-AMP cyclohydrolase (EC 3.5.4.19); phosphoribosyl-ATP diphosphatase (EC 3.6.1.31); histidinol dehydrogenase (EC 1.1.1.23). Genes: BDV39DRAFT_117740 (A0A5N6WV31)
  1-(5-phospho-beta-D-ribosyl)-5'-AMP + H2O = 1-(5-phospho-beta-D-ribosyl)-5-[(5-phospho-beta-D-ribosylamino)methylideneamino]imidazole-4-carboxamide [RHEA:20049]
  1-(5-phospho-beta-D-ribosyl)-ATP + H2O = 1-(5-phospho-beta-D-ribosyl)-5'-AMP + diphosphate + H(+) [RHEA:22828]
  L-histidinol + 2 NAD(+) + H2O = L-histidine + 2 NADH + 3 H(+) [RHEA:20641]
Step 4 of 9: 1-(5-phosphoribosyl)-5-[(5-phosphoribosylamino)methylideneamino]imidazole-4-carboxamide isomerase (EC 5.3.1.16). Genes: BDV39DRAFT_167674 (A0A5N6XF29)
  1-(5-phospho-beta-D-ribosyl)-5-[(5-phospho-beta-D-ribosylamino)methylideneamino]imidazole-4-carboxamide = 5-[(5-phospho-1-deoxy-D-ribulos-1-ylimino)methylamino]-1-(5-phospho-beta-D-ribosyl)imidazole-4-carboxamide [RHEA:15469]
Step 5 of 9: imidazole glycerol-phosphate synthase (EC 4.3.2.10); glutaminase (EC 3.5.1.2). Genes: BDV39DRAFT_185859 (A0A5N6WKV8)
  5-[(5-phospho-1-deoxy-D-ribulos-1-ylimino)methylamino]-1-(5-phospho-beta-D-ribosyl)imidazole-4-carboxamide + L-glutamine = D-erythro-1-(imidazol-4-yl)glycerol 3-phosphate + 5-amino-1-(5-phospho-beta-D-ribosyl)imidazole-4-carboxamide + L-glutamate + H(+) [RHEA:24793]
  L-glutamine + H2O = L-glutamate + NH4(+) [RHEA:15889]
Step 6 of 9: imidazoleglycerol-phosphate dehydratase (EC 4.2.1.19). Genes: BDV39DRAFT_47302 (A0A5N6WHR5)
  D-erythro-1-(imidazol-4-yl)glycerol 3-phosphate = 3-(imidazol-4-yl)-2-oxopropyl phosphate + H2O [RHEA:11040]
Step 8 of 9: histidinol-phosphatase (EC 3.1.3.15). Genes: BDV39DRAFT_96446 (A0A5N6X201), BDV39DRAFT_216563 (A0A5N6XHW6)
  L-histidinol phosphate + H2O = L-histidinol + phosphate [RHEA:14465]
Step 9 of 9: histidinol dehydrogenase (EC 1.1.1.23). Genes: BDV39DRAFT_209155 (A0A5N6WR29), BDV39DRAFT_217719 (A0A5N6WS85)
  L-histidinol + 2 NAD(+) + H2O = L-histidine + 2 NADH + 3 H(+) [RHEA:20641]
